MapMan bin: Cell cycle organisation > mitosis and meiosis > meiotic recombination > meiotic crossover > class I interference-sensitive crossover pathway > accessory protein (HEI10/ZIP3)
Species: Avicennia marina
Database: MapMan bin assignment (PLAZA 5.0)
Identifier: 13.3.5.5.1.8
Parent bin: Cell cycle organisation > mitosis and meiosis > meiotic recombination > meiotic crossover > class I interference-sensitive crossover pathway

Genes assigned to this bin (1):
- MSTRG.12860
